Organism: Treponema saccharophilum DSM 2985. Proteins placed by automatic annotation (unreviewed entries).

Sub-pathway: N(2)-acetyl-L-ornithine from L-glutamate
Step 1 of 4: amino-acid N-acetyltransferase (EC 2.3.1.1). Genes: TresaDRAFT_0546 (H7EPQ1)
  L-glutamate + acetyl-CoA = N-acetyl-L-glutamate + CoA + H(+) [RHEA:24292]
Step 1 of 4: amino-acid N-acetyltransferase (EC 2.3.1.1); glutamate N-acetyltransferase (EC 2.3.1.35). Genes: argJ (TresaDRAFT_1201, H7ELQ1)
  L-glutamate + acetyl-CoA = N-acetyl-L-glutamate + CoA + H(+) [RHEA:24292]
  N(2)-acetyl-L-ornithine + L-glutamate = N-acetyl-L-glutamate + L-ornithine [RHEA:15349]
Step 2 of 4: acetylglutamate kinase (EC 2.7.2.8). Genes: argB (TresaDRAFT_1200, H7ELQ0)
  N-acetyl-L-glutamate + ATP = N-acetyl-L-glutamyl 5-phosphate + ADP [RHEA:14629]
Step 3 of 4: N-acetyl-gamma-glutamyl-phosphate reductase (EC 1.2.1.38). Genes: argC (TresaDRAFT_2185, H7EJT5)
  N-acetyl-L-glutamate 5-semialdehyde + phosphate + NADP(+) = N-acetyl-L-glutamyl 5-phosphate + NADPH + H(+) [RHEA:21588]

Sub-pathway: carbamoyl phosphate from bicarbonate
Step 1 of 1: carbamoyl-phosphate synthase (glutamine-hydrolyzing) (EC 6.3.5.5). Genes: carA (TresaDRAFT_2047, H7ELC6)
  hydrogencarbonate + L-glutamine + 2 ATP + H2O = carbamoyl phosphate + L-glutamate + 2 ADP + phosphate + 2 H(+) [RHEA:18633]
  L-glutamine + H2O = L-glutamate + NH4(+) [RHEA:15889]
Step 1 of 1: carbamoyl-phosphate synthase (glutamine-hydrolyzing) (EC 6.3.5.5); carbamoyl-phosphate synthase (ammonia) (EC 6.3.4.16). Genes: dapF (TresaDRAFT_0524, H7EPM9)
  hydrogencarbonate + L-glutamine + 2 ATP + H2O = carbamoyl phosphate + L-glutamate + 2 ADP + phosphate + 2 H(+) [RHEA:18633]
  hydrogencarbonate + NH4(+) + 2 ATP = carbamoyl phosphate + 2 ADP + phosphate + 2 H(+) [RHEA:18029]

Sub-pathway: L-arginine from L-ornithine and carbamoyl phosphate
Step 2 of 3: argininosuccinate synthase (EC 6.3.4.5). Genes: argG (TresaDRAFT_2703, H7EHH7)
  L-citrulline + L-aspartate + ATP = 2-(N(omega)-L-arginino)succinate + AMP + diphosphate + H(+) [RHEA:10932]
Step 3 of 3: argininosuccinate lyase (EC 4.3.2.1). Genes: argH (TresaDRAFT_1129, H7ELH9)
  2-(N(omega)-L-arginino)succinate = fumarate + L-arginine [RHEA:24020]

Not placed at a step:
Other members. Genes: argR (TresaDRAFT_2225, H7EI51)

Pathway: L-arginine biosynthesis (amino-acid biosynthesis) in Treponema saccharophilum DSM 2985.
